AGORA2 Cutibacterium acnes PA 12 1 R1: Tryptophan metabolism
Organism: Cutibacterium acnes PA 12 1 R1
5 reactions and 4 genes.

1. indole-3-glycerol-phosphate synthase (IGPS), EC 4.1.1.48
   1-(2-Carboxyphenylamino)-1-deoxy-D-ribulose 5-phosphate + proton -> C-(3-Indolyl)-glycerol 3-phosphate + Carbon dioxide + Water  (cytosol)
   Genes: Cutibacterium_acnes_PA_12_1_R1__.RAST.CDS.1170

2. tryptophan synthase (indoleglycerol phosphate) (TRPS1), EC 4.2.1.20
   C-(3-Indolyl)-glycerol 3-phosphate + L-serine -> Glyceraldehyde 3-phosphate + Water + L-tryptophan  (cytosol)
   Genes: Cutibacterium_acnes_PA_12_1_R1__.RAST.CDS.1172 and Cutibacterium_acnes_PA_12_1_R1__.RAST.CDS.1171

3. (1S,2R)-1-C-(indol-3-yl)glycerol 3-phosphate (TRPS3r), EC 4.2.1.20
   C-(3-Indolyl)-glycerol 3-phosphate <-> Glyceraldehyde 3-phosphate + Indole  (cytosol)
   Genes: Cutibacterium_acnes_PA_12_1_R1__.RAST.CDS.1171 and Cutibacterium_acnes_PA_12_1_R1__.RAST.CDS.1172

4. tryptophan synthase (indole) (TRPS2), EC 4.2.1.122, 4.2.1.20
   Indole + L-serine -> Water + L-tryptophan  (cytosol)
   Genes: Cutibacterium_acnes_PA_12_1_R1__.RAST.CDS.1172 and Cutibacterium_acnes_PA_12_1_R1__.RAST.CDS.1171

5. Tryptophanase (L-tryptophan) irreversible (TRPAS2i)
   Water + L-tryptophan -> Indole + Ammonium + Pyruvate  (cytosol)
   Genes: Cutibacterium_acnes_PA_12_1_R1__.RAST.CDS.1109

Genes: Cutibacterium_acnes_PA_12_1_R1__.RAST.CDS.1170, Cutibacterium_acnes_PA_12_1_R1__.RAST.CDS.1109, Cutibacterium_acnes_PA_12_1_R1__.RAST.CDS.1172, Cutibacterium_acnes_PA_12_1_R1__.RAST.CDS.1171